Flowering under drought stress

Organism: Citrus clementina
Source: Plant Reactome R-CCL-9928785

Inferred computationally, by protein orthology, from the curated rice pathway; names of forms and residue numbers follow that pathway's proteins.

Parent pathway: Responses to stimuli: abiotic stimuli and stresses
Contains the pathways:
- Severe drought
- Mild drought

Participating genes (sub-pathways included) (14): LOC18033413, LOC18033660, LOC18034792, LOC18039148, LOC18039253, LOC18039933, LOC18039991, LOC18041816, LOC18042535, LOC18043042, LOC18044744, LOC18047298, LOC18047447, LOC18049322